# External stimuli response > symbiont > symbiosis signalling pathway > LysM receptor kinase (NFR5/NFP)

Organism: Oryza alta
Source: MapMan bin assignment (PLAZA 5.0)

Genes assigned to this bin (2):
- GWHGAZTO001363
- GWHGAZTO022953

Identifier: 26.10.1.2
Parent bin: External stimuli response > symbiont > symbiosis signalling pathway
